Protein glycosylation in 'Nostoc azollae' 0708

Class: Protein modification. Proteins placed by automatic annotation (unreviewed entries).

Other members. Genes: Aazo_4868 (D7DYD6)
